GABA shunt II

Organism: Lactuca sativa
Source: LettuceCyc enzyme list, placed on PMN pathways by enzyme name (computationally predicted pathway/genome database)
The source copy stores no step order; order and directions below are inferred from shared metabolites.

Steps:
1. L-glutamate + H+ => 4-aminobutanoate + CO2 (EC 4.1.1.15; GLUTDECARBOX-RXN)
   enzyme: glutamate decarboxylase A, encoded by LSAT_1_V5_GN_2_71561, LSAT_1_V5_GN_2_15261
[4-aminobutanoate degradation I]
2. 4-aminobutanoate + 2-oxoglutarate => succinate semialdehyde + L-glutamate (EC 2.6.1.19; GABATRANSAM-RXN)
   enzyme: 4-aminobutyrate aminotransferase, encoded by LSAT_1_V5_GN_8_37700, LSAT_1_V5_GN_2_64281
3. succinate semialdehyde + H2O + NAD+ => succinate + NADH + 2 H+ (EC 1.2.1.24; SUCCINATE-SEMIALDEHYDE-DEHYDROGENASE-RXN)
   enzyme: succinate semialdehyde dehydrogenase (NAD+), encoded by LSAT_1_V5_GN_5_176021, LSAT_1_V5_GN_6_70701, LSAT_1_V5_GN_7_110980
4. 2 L-glutamate + 2 oxidized ferredoxin [iron-sulfur] cluster <=> 2-oxoglutarate + L-glutamine + 2 reduced ferredoxin [iron-sulfur] cluster + 2 H+ (EC 1.4.7.1; GLUTAMATE-SYNTHASE-FERREDOXIN-RXN)
   enzyme: glutamate dehydrogenase (ferredoxin), encoded by LSAT_1_V5_GN_5_158001, LSAT_1_V5_GN_9_25520

Genes (9): LSAT_1_V5_GN_2_71561, LSAT_1_V5_GN_2_15261, LSAT_1_V5_GN_8_37700, LSAT_1_V5_GN_2_64281, LSAT_1_V5_GN_5_176021, LSAT_1_V5_GN_6_70701, LSAT_1_V5_GN_7_110980, LSAT_1_V5_GN_5_158001, LSAT_1_V5_GN_9_25520

Identifier: PWY-8346
Pathway class: 4-Aminobutanoate Degradation; L-glutamate Degradation
Sub-pathways: 4-aminobutanoate degradation I
Expected taxonomic range: Viridiplantae; Cyanobacteriota
